MapMan bin: Solute transport > carrier-mediated transport > nucleoside transporter (ENT)
Species: Elaeis guineensis
Database: MapMan bin assignment (PLAZA 5.0)
Identifier: 24.2.16
Parent bin: Solute transport > carrier-mediated transport

Genes assigned to this bin (6):
- p5.00_sc00154_p0007
- p5.00_sc00214_p0014
- p5.00_sc00240_p0004
- p5.00_sc00240_p0005
- p5.00_sc00801_p0002
- p5.00_sc00801_p0003
